# Starch and sucrose metabolism - Fervidobacterium ngatamarikiense
KEGG pathway fng00500
Organism: Fervidobacterium ngatamarikiense (Prokaryotes > Bacteria > Thermotogota > Fervidobacterium)
The steps and any description are KEGG's general ones. This genome's genes are matched to them by orthology.
Only part of this genome's gene assignments is listed here.
Class: Metabolism > Carbohydrate metabolism

## Reactions
  D-Glucose 1-phosphate => ADP-glucose. ATP + D-Glucose 1-phosphate <=> Diphosphate + ADP-glucose (R00948, EC 2.7.7.27). Catalysed by glucose-1-phosphate adenylyltransferase: JM64_01905, JM64_01910.
  Starch <=> Dextrin + Maltose (R02112, EC 3.2.1.1). Catalysed by alpha-amylase: JM64_06860.
  Maltodextrin => Maltose. Maltodextrin + H2O <=> Maltose (R11262, EC 3.2.1.1). Catalysed by alpha-amylase: JM64_06860.
  D-Fructose => D-Fructose 6-phosphate. ATP + D-Fructose <=> ADP + D-Fructose 6-phosphate (R00760, EC 2.7.1.4). Catalysed by fructokinase: JM64_04035.

## Modules complete in this genome
  Glycogen biosynthesis, glucose-1P => glycogen/starch (M00854)
